Exchange and demand reactions in Neiella marina J221
Subsystem of EMBL GEMs Neiella marina J221, a genome-scale metabolic model of Neiella marina J221. It holds 233 reactions.

Boundary reactions, extracellular space, both ways: (S)-Propane-1,2-diol; D-Glucose; H2O; 1,4-alpha-D-glucan; 2',3'-Cyclic AMP; 2',3'-Cyclic CMP; 2',3'-Cyclic GMP; 2',3'-Cyclic UMP; H+; Bicarbonate; 2 Hydroxymethyl phenol; 2-Phosphoglycolate; D-Glycerate 2-phosphate; L-Leucine; 3'-AMP; 3'-cmp; 3'-GMP; 3-Methylbutanoic acid; L-alanine-D-glutamate-meso-2,6-diaminoheptanedioate; 3-Phospho-D-glycerate; 3'-UMP; 4-Hydroxyphenylacetaldehyde; L-Alanine; 4-Hydroxy-L-threonine; Chloride; L-alanine-D-glutamate-meso-2,6-diaminoheptanedioate-D-alanine; 5-Dehydro-D-gluconate; L-Arabinose; 4-Aminobutanoate; Acetaldehyde; Acetate; Choline; Cis-Aconitate; Phosphate; O-Acetyl-L-serine; Adenosine; Ammonium; Adenine; Agmatine; L-Malate; D-Alanyl-D-alanine; L-Asparagine; L-Cysteine; D-Alanine; L-Glutamine; Glycine; L-Serine; L-Threonine; L-Arginine; Maltose; Maltotriose; N-Acetyl-D-glucosamine(anhydrous)N-Acetylmuramic acid; D Arabinose; Fe3+; Ornithine; L-Aspartate; Arsenite; Arsenate; Potassium; L-Proline; Cellobiose; Methanol; Alpha Methyl D glucoside; Beta Methylglucoside; Butanol; Butyrate (n-C4:0); Calcium; Choline sulfate; N,N'-diacetylchitobiose; Citrate; Magnesium; Mn2+; Co2+; Zinc; Succinate; Formate; Cold adapted KDO(2)-lipid (A); Oxalate; CO2; Core oligosaccharide lipid A; Cytosine; Cu2+; Hydrogen cyanide; Cyanate; O2; L-Glutamate; Cytidine; Deoxyadenosine; Decanoate (n-C10:0); Deoxycytidine; Dodecanoate (n-C12:0); Dimethyl sulfide; Dimethyl sulfoxide; Deoxyribose; D-Serine; Deoxyuridine; 1-deoxy-D-xylulose; D-Galacturonate; Hexadecanoate (n-C16:0); Hexadecenoate (n-C16:1); Octadecanoate (n-C18:0); Octadecenoate (n-C18:1); Tetradecanoate (n-C14:0); Ethanolamine; Ethanol; H2; Formaldehyde; Fe2+; Enterochelin; Fe-enterobactin; Ferrioxamine-B-fe; Ferrioxamine-B; Formamide; Folate; D-Fructose; D-Fructuronate; Fumarate; Sn-Glycero-3-phosphocholine; Sn-Glycero-3-phosphoethanolamine; Glycerophosphoglycerol; Sn-Glycero-3-phospho-1-inositol; Glycerophosphoserine; D-Galactose; Beta D-Galactose; L-Galactonate; D-Galactonate; Galactomannan(n=4 repeat units mannose, alpha-1,4 man); Galactomannan (n=600 repeat units mannose, alpha-1,4 man); Galactomannan(n=6 repeat units mannose, alpha-1,4 man); Reduced glutathione; D-Gluconate; D-Glucuronate; Beta-1,3/1,4-glucan (Barley, n=6, Glc beta1->3,4 Glc); Beta-1,3/1,4-glucan (Barley, n=4, Glc beta1->3,4 Glc); Glycerol 3-phosphate; Glycine betaine; Glycerol 2-phosphate; Glycolate; Glycerol; Guanosine; Oxidized glutathione; Hydrogen peroxide; Guanine; Hydrogen sulfide; 3-hydroxycinnamic acid; L-Histidine; L-Homoserine; 4-Hydroxyphenylacetate; Hypoxanthine; Hexanoate (n-C6:0).

Boundary reactions, extracellular space, both ways: Isobutyrate; Isocitrate; L-Isoleucine; Indole; Myo-Inositol; KDO(2)-lipid IV(A); Lactose; L-alanine-D-glutamate; L-alanine-L-glutamate; KDO(2)-lipid (A); L-Lactate; Laminaribiose; Laminarin (n=30 repeat units, beta -1,3 glc); Maltohexaose; Maltopentaose; Maltotetraose; Mannotetraose; Melibiose; Molybdate; Undecaprenyl diphosphate; Nitrous oxide; Nicotinate; NMN; Nitrite; N Ribosylnicotinamide C11H15N2O5; Nitrate; Nitric oxide; Uridine; Oxaloacetate; Octanoate (n-C8:0); Phenylacetaldehyde; Phenylacetic acid; Propionate (n-C3:0); Phenylpropanoate; L-Prolinylglycine; Putrescine; Pyridoxamine; Pyruvate; Quinate; Sulfate; L-Tyrosine; L-Valine; Raffinose; Spermidine; Thiocyanate; Urea; D-Ribose; Salmochelin-S4-Fe-III; Salmochelin-S4; Salicin; D-Sorbitol; Sulfite; Sulfur; Sucrose; D-tartrate; Tetrathionate; Thymidine; Trimethylamine; Trimethylamine N-oxide; Toluene; Trehalose; Thiosulfate; Tetradecenoate (n-C14:1); Tyramine; Undecaprenyl phosphate; Uracil; Xanthine; Xanthosine; Xylan (12 backbone units, 3 glcur side chain); Xylan (4 backbone units, 1 glcur side chain); Xylan (8 backbone units, 2 glcur side chain); Xylotriose; D-Xylose; Xylobiose.

Boundary reactions, cytosol, leaves the system: 2-Octaprenyl-6-hydroxyphenol; P-Cresol; 4-Hydroxy-benzyl alcohol; 5'-deoxyribose; Bis-molybdopterin guanine dinucleotide; Heme O; 4-hydroxy-5-methyl-3(2H)-furanone; Lipoate (protein bound); Siroheme.